MapMan bin: Chromatin organisation > nucleosome remodeling > INO80 chromatin remodeling complex > ATPase component Ino80
Species: Beta vulgaris subsp. vulgaris
Database: MapMan bin assignment (MapMan store resource 534)
Identifier: 12.4.3.1
Parent bin: Chromatin organisation > nucleosome remodeling > INO80 chromatin remodeling complex

Genes assigned to this bin (1):
- bv3_061960_nssa
